Organism: Cellulosimicrobium protaetiae. Proteins placed by automatic annotation (unreviewed entries).

Member: coproporphyrin ferrochelatase (EC 4.99.1.9). Genes: cpfC (FIC82_007450, A0A6M5UG32)
  Fe-coproporphyrin III + 2 H(+) = coproporphyrin III + Fe(2+) [RHEA:49572]

Pathway: protoheme biosynthesis (porphyrin-containing compound metabolism) in Cellulosimicrobium protaetiae.
